# Cell cycle organisation > cell cycle control > cyclin-dependent regulation > cyclin-dependent protein kinase inhibitor activities

Organism: Capsicum annuum
Source: MapMan bin assignment (PLAZA 5.0)

Cell cycle organisation > cell cycle control > cyclin-dependent regulation > cyclin-dependent protein kinase inhibitor activities > inhibitor (KRP/ICK) (5):
- CAN.G1041.8
- CAN.G15.1
- CAN.G500.10
- CAN.G767.46
- CAN.G836.73

Cell cycle organisation > cell cycle control > cyclin-dependent regulation > cyclin-dependent protein kinase inhibitor activities > inhibitor (SIM) (8):
CAN.G530.11, CAN.G394.69, CAN.G135.30, CAN.G616.24, CAN.G530.10, CAN.G1057.2, CAN.G612.11, CAN.G473.10

Identifier: 13.1.1.3
Parent bin: Cell cycle organisation > cell cycle control > cyclin-dependent regulation
Child terms with annotated genes: Cell cycle organisation > cell cycle control > cyclin-dependent regulation > cyclin-dependent protein kinase inhibitor activities > inhibitor (KRP/ICK) (5); Cell cycle organisation > cell cycle control > cyclin-dependent regulation > cyclin-dependent protein kinase inhibitor activities > inhibitor (SIM) (8)
